A KEGG organism pathway
Organism: Pusillimonas sp. T7-7 (Prokaryotes > Bacteria > Betaproteobacteria > Pusillimonas)
Derived from the reference map by orthology, which does not show that the pathway is active here.
Only part of this genome's gene assignments is listed here.

Genes
- PT7_2400: catabolite repression control protein [K01142; EC 3.1.11.2]
- PT7_2965: DNA-3-methyladenine glycosylase I [K01246; EC 3.2.2.20]
- PT7_2963: HhH-GPD [K01247; EC 3.2.2.21]
- PT7_1737: DNA ligase [K01972; EC 6.5.1.2]
- PT7_0455: DNA polymerase I [K02335; EC 2.7.7.7]
- PT7_2389: A/G-specific adenine glycosylase [K03575; EC 3.2.2.31]
- PT7_2366: uracil-DNA glycosylase [K03648; EC 3.2.2.27]
- PT7_0380: DNA-3-methyladenine glycosylase [K03652; EC 3.2.2.21]
- PT7_0826: single-stranded-DNA-specific exonuclease [K07462; EC 3.1.-.-]
- PT7_2125: formamidopyrimidine-DNA glycosylase [K10563; EC 3.2.2.23, 4.2.99.18]
- PT7_1722: endonuclease III [K10773; EC 3.2.2.-, 4.2.99.18]
- PT7_1741: uracil-DNA glycosylase [K21929; EC 3.2.2.27]

The pathway described above: Base excision repair - Pusillimonas sp. T7-7
KEGG pathway put03410
Class: Genetic Information Processing > Replication and repair
